Fatty acid degradation - Rhodopseudomonas sp. BAL398
KEGG pathway rhol00071
Organism: Rhodopseudomonas sp. BAL398 (Prokaryotes > Bacteria > Alphaproteobacteria > Rhodopseudomonas)
The steps and any description are KEGG's general ones. This genome's genes are matched to them by orthology.
Only part of this genome's gene assignments is listed here.
Class: Metabolism > Lipid metabolism

[beta-Oxidation (module M00087, complete in this genome)]
(1) Palmitoyl-CoA => trans-Hexadec-2-enoyl-CoA. Palmitoyl-CoA + FAD <=> trans-Hexadec-2-enoyl-CoA + FADH2 (R01279, EC 1.3.8.7). Catalysed by acyl-CoA dehydrogenase: RBJ75_02905, RBJ75_21205.
(2) trans-Hexadec-2-enoyl-CoA <=> (S)-3-Hydroxyhexadecanoyl-CoA. Reaction R04738.
(3) (S)-3-Hydroxyhexadecanoyl-CoA <=> 3-Oxopalmitoyl-CoA. (S)-3-Hydroxyhexadecanoyl-CoA + NAD+ <=> 3-Oxopalmitoyl-CoA + NADH + H+ (R04737, EC 1.1.1.35). Catalysed by 3-hydroxyacyl-CoA dehydrogenase: RBJ75_01075.
(4) 3-Oxopalmitoyl-CoA <=> Tetradecanoyl-CoA + Acetyl-CoA. Reaction R03991.
(5) Tetradecanoyl-CoA => trans-Tetradec-2-enoyl-CoA. Tetradecanoyl-CoA + FAD <=> trans-Tetradec-2-enoyl-CoA + FADH2 (R03990, EC 1.3.8.7). Catalysed by acyl-CoA dehydrogenase: RBJ75_02905, RBJ75_21205.
(6) trans-Tetradec-2-enoyl-CoA <=> (S)-3-Hydroxytetradecanoyl-CoA. Reaction R04740.
(7) (S)-3-Hydroxytetradecanoyl-CoA <=> 3-Oxotetradecanoyl-CoA. (S)-3-Hydroxytetradecanoyl-CoA + NAD+ <=> 3-Oxotetradecanoyl-CoA + NADH (R04739, EC 1.1.1.35). Catalysed by 3-hydroxyacyl-CoA dehydrogenase: RBJ75_01075.
(8) 3-Oxotetradecanoyl-CoA <=> Lauroyl-CoA + Acetyl-CoA. Reaction R03858.
(9) Lauroyl-CoA => 2-trans-Dodecenoyl-CoA. Lauroyl-CoA + FAD <=> 2-trans-Dodecenoyl-CoA + FADH2 (R03857, EC 1.3.8.7). Catalysed by acyl-CoA dehydrogenase: RBJ75_02905, RBJ75_21205.
(10) 2-trans-Dodecenoyl-CoA <=> (S)-3-Hydroxydodecanoyl-CoA. Reaction R04170.
(11) (S)-3-Hydroxydodecanoyl-CoA <=> 3-Oxododecanoyl-CoA. (S)-3-Hydroxydodecanoyl-CoA + NAD+ <=> 3-Oxododecanoyl-CoA + NADH + H+ (R04741, EC 1.1.1.35). Catalysed by 3-hydroxyacyl-CoA dehydrogenase: RBJ75_01075.
(12) 3-Oxododecanoyl-CoA <=> Decanoyl-CoA + Acetyl-CoA. Reaction R04742.
(13) Decanoyl-CoA => trans-Dec-2-enoyl-CoA. Decanoyl-CoA + FAD <=> trans-Dec-2-enoyl-CoA + FADH2 (R04754, EC 1.3.8.7). Catalysed by acyl-CoA dehydrogenase: RBJ75_02905, RBJ75_21205.
(14) trans-Dec-2-enoyl-CoA <=> (S)-Hydroxydecanoyl-CoA. Reaction R04744.
(15) (S)-Hydroxydecanoyl-CoA <=> 3-Oxodecanoyl-CoA. (S)-Hydroxydecanoyl-CoA + NAD+ <=> 3-Oxodecanoyl-CoA + NADH + H+ (R04743, EC 1.1.1.35). Catalysed by 3-hydroxyacyl-CoA dehydrogenase: RBJ75_01075.
(16) 3-Oxodecanoyl-CoA <=> Octanoyl-CoA + Acetyl-CoA. Reaction R03778.
(17) Octanoyl-CoA => trans-Oct-2-enoyl-CoA. Octanoyl-CoA + FAD <=> trans-Oct-2-enoyl-CoA + FADH2 (R03777, EC 1.3.8.7). Catalysed by acyl-CoA dehydrogenase: RBJ75_02905, RBJ75_21205.
(18) trans-Oct-2-enoyl-CoA <=> (S)-3-Hydroxyoctanoyl-CoA. Reaction R04746.
(19) (S)-3-Hydroxyoctanoyl-CoA <=> 3-Oxooctanoyl-CoA. (S)-3-Hydroxyoctanoyl-CoA + NAD+ <=> 3-Oxooctanoyl-CoA + NADH + H+ (R04745, EC 1.1.1.35). Catalysed by 3-hydroxyacyl-CoA dehydrogenase: RBJ75_01075.
(20) 3-Oxooctanoyl-CoA <=> Hexanoyl-CoA + Acetyl-CoA. Reaction R04747.
(21) Hexanoyl-CoA => trans-Hex-2-enoyl-CoA. Hexanoyl-CoA + FAD <=> trans-Hex-2-enoyl-CoA + FADH2 (R04751, EC 1.3.8.1, 1.3.8.7). Catalysed by butyryl-CoA dehydrogenase: RBJ75_24345; acyl-CoA dehydrogenase: RBJ75_02905, RBJ75_21205.
(22) trans-Hex-2-enoyl-CoA <=> (S)-Hydroxyhexanoyl-CoA. Reaction R04749.
(23) (S)-Hydroxyhexanoyl-CoA <=> 3-Oxohexanoyl-CoA. (S)-Hydroxyhexanoyl-CoA + NAD+ <=> 3-Oxohexanoyl-CoA + NADH + H+ (R04748, EC 1.1.1.35). Catalysed by 3-hydroxyacyl-CoA dehydrogenase: RBJ75_01075.
(24) 3-Oxohexanoyl-CoA <=> Butanoyl-CoA + Acetyl-CoA. Acetyl-CoA + Butanoyl-CoA <=> CoA + 3-Oxohexanoyl-CoA (R01177, EC 2.3.1.9). Catalysed by acetyl-CoA C-acetyltransferase: RBJ75_03380.
(25) Butanoyl-CoA => Crotonoyl-CoA. Butanoyl-CoA + FAD <=> FADH2 + Crotonoyl-CoA (R01175, EC 1.3.8.1, 1.3.8.7). Catalysed by butyryl-CoA dehydrogenase: RBJ75_24345; acyl-CoA dehydrogenase: RBJ75_02905, RBJ75_21205.
(26) Crotonoyl-CoA <=> (S)-3-Hydroxybutanoyl-CoA. Reaction R03026.
(27) (S)-3-Hydroxybutanoyl-CoA <=> Acetoacetyl-CoA. (S)-3-Hydroxybutanoyl-CoA + NAD+ <=> Acetoacetyl-CoA + NADH + H+ (R01975, EC 1.1.1.35). Catalysed by 3-hydroxyacyl-CoA dehydrogenase: RBJ75_01075.
(28) Acetoacetyl-CoA <=> Acetyl-CoA. 2 Acetyl-CoA <=> CoA + Acetoacetyl-CoA (R00238, EC 2.3.1.9). Catalysed by acetyl-CoA C-acetyltransferase: RBJ75_03380.

[Further reactions]
  Hexadecanoic acid <=> Palmitoyl-CoA. ATP + Hexadecanoic acid + CoA <=> AMP + Palmitoyl-CoA + Diphosphate (R01280, EC 6.2.1.3). Catalysed by long-chain-fatty-acid---CoA ligase: RBJ75_09295, RBJ75_11440, RBJ75_26525.
  Primary alcohol <=> Aldehyde. Primary alcohol + NAD+ <=> Aldehyde + NADH + H+ (R00623, EC 1.1.1.1). Catalysed by S-(hydroxymethyl)glutathione dehydrogenase / alcohol dehydrogenase: RBJ75_17170; acetaldehyde dehydrogenase / alcohol dehydrogenase: adhE (RBJ75_06195).

[Modules complete in this genome]
  beta-Oxidation, acyl-CoA synthesis (M00086)
  beta-Oxidation (M00087)
